GMP biosynthesis via salvage pathway in Apilactobacillus kunkeei

Class: Purine metabolism. Proteins placed by automatic annotation (unreviewed entries).

Sub-pathway: GMP from guanine
Step 1 of 1: hypoxanthine phosphoribosyltransferase (EC 2.4.2.8). Genes: RZ71_11430 (A0A0C2WMP6)
  IMP + diphosphate = hypoxanthine + 5-phospho-alpha-D-ribose 1-diphosphate [RHEA:17973]
  GMP + diphosphate = guanine + 5-phospho-alpha-D-ribose 1-diphosphate [RHEA:25424]
